Organism: Marchantia polymorpha
Source: MapMan bin assignment (MapMan store resource 538)

Transferase (1):
mapoly0120s0027

Alpha-1,3-glucosyltransferase (1):
mapoly0011s0009

Alpha-1,2 glucosyltransferase (1):
mapoly0047s0019

Flippase (1):
mapoly0124s0016

ALG13-ALG14 transferase heterodimer (2):
mapoly0083s0035, mapoly0013s0083

Beta-1,4-mannosyl-transferase (1):
mapoly0116s0013

Alpha-1,3/1,6-mannosyltransferase (1):
mapoly0001s0113

Alpha-1,2-mannosyltransferase (1):
mapoly0096s0017

Alpha-1,6 mannosyltransferase (1):
mapoly0044s0100

Alpha-1,3-mannosyltransferase (1):
mapoly0077s0004

Alpha-1,2-mannosyltransferase (1):
mapoly0059s0091

Alpha-1,3-glucosyltransferase (1):
mapoly0037s0055

MapMan bin: Protein modification > glycosylation > N-linked glycosylation > dolichol-phosphate-linked oligosaccharide precursor assembly
Identifier: 18.1.1.4
Parent bin: Protein modification > glycosylation > N-linked glycosylation
Child terms with annotated genes: Protein modification > glycosylation > N-linked glycosylation > dolichol-phosphate-linked oligosaccharide precursor assembly > UDP-N-acetylglucosamine-phosphate transferase (ALG7) (1); Protein modification > glycosylation > N-linked glycosylation > dolichol-phosphate-linked oligosaccharide precursor assembly > alpha-1,3-glucosyltransferase (ALG8) (1); Protein modification > glycosylation > N-linked glycosylation > dolichol-phosphate-linked oligosaccharide precursor assembly > alpha-1,2 glucosyltransferase (ALG10) (1); Protein modification > glycosylation > N-linked glycosylation > dolichol-phosphate-linked oligosaccharide precursor assembly > flippase (RFT1) (1); Protein modification > glycosylation > N-linked glycosylation > dolichol-phosphate-linked oligosaccharide precursor assembly > ALG13-ALG14 UDP-N-acetylglucosamine transferase heterodimer (2); Protein modification > glycosylation > N-linked glycosylation > dolichol-phosphate-linked oligosaccharide precursor assembly > beta-1,4-mannosyl-transferase (ALG1) (1); Protein modification > glycosylation > N-linked glycosylation > dolichol-phosphate-linked oligosaccharide precursor assembly > alpha-1,3/1,6-mannosyltransferase (ALG2) (1); Protein modification > glycosylation > N-linked glycosylation > dolichol-phosphate-linked oligosaccharide precursor assembly > alpha-1,2-mannosyltransferase (ALG11) (1); Protein modification > glycosylation > N-linked glycosylation > dolichol-phosphate-linked oligosaccharide precursor assembly > alpha-1,6 mannosyltransferase (ALG12) (1); Protein modification > glycosylation > N-linked glycosylation > dolichol-phosphate-linked oligosaccharide precursor assembly > alpha-1,3-mannosyltransferase (ALG3) (1); Protein modification > glycosylation > N-linked glycosylation > dolichol-phosphate-linked oligosaccharide precursor assembly > alpha-1,2-mannosyltransferase (ALG9) (1); Protein modification > glycosylation > N-linked glycosylation > dolichol-phosphate-linked oligosaccharide precursor assembly > alpha-1,3-glucosyltransferase (ALG6) (1)
